Fatty acid biosynthesis in Brachypodius melanocephalos

Class: Lipid metabolism. Proteins placed by automatic annotation (unreviewed entries).

Member: 3-hydroxyacyl-[acyl-carrier-protein] dehydratase (EC 4.2.1.59); 3-oxoacyl-[acyl-carrier-protein] reductase (EC 1.1.1.100); beta-ketoacyl-[acyl-carrier-protein] synthase I (EC 2.3.1.41); [acyl-carrier-protein] S-malonyltransferase (EC 2.3.1.39); enoyl-[acyl-carrier-protein] reductase (NADPH, Re-specific) (EC 1.3.1.39); enoyl-[acyl-carrier-protein] reductase (EC 1.3.1.104); oleoyl-[acyl-carrier-protein] hydrolase (EC 3.1.2.14); [acyl-carrier-protein] S-acetyltransferase (EC 2.3.1.38). Genes: Fasn (BRAATR_R13567, A0A7K7M9F5)
  a (3R)-hydroxyacyl-[ACP] = a (2E)-enoyl-[ACP] + H2O [RHEA:13097]
  (3R)-hydroxydecanoyl-[ACP] = (2E)-decenoyl-[ACP] + H2O [RHEA:41860]
  a (3R)-hydroxyacyl-[ACP] + NADP(+) = a 3-oxoacyl-[ACP] + NADPH + H(+) [RHEA:17397]
  a fatty acyl-[ACP] + malonyl-[ACP] + H(+) = a 3-oxoacyl-[ACP] + holo-[ACP] + CO2 [RHEA:22836]
  holo-[ACP] + malonyl-CoA = malonyl-[ACP] + CoA [RHEA:41792]
  decanoyl-[ACP] + malonyl-[ACP] + H(+) = 3-oxododecanoyl-[ACP] + holo-[ACP] + CO2 [RHEA:41868]
  hexanoyl-[ACP] + malonyl-[ACP] + H(+) = 3-oxooctanoyl-[ACP] + holo-[ACP] + CO2 [RHEA:41836]
  tetradecanoyl-[ACP] + malonyl-[ACP] + H(+) = 3-oxohexadecanoyl-[ACP] + holo-[ACP] + CO2 [RHEA:41900]
  octanoyl-[ACP] + malonyl-[ACP] + H(+) = 3-oxodecanoyl-[ACP] + holo-[ACP] + CO2 [RHEA:41852]
  dodecanoyl-[ACP] + malonyl-[ACP] + H(+) = 3-oxotetradecanoyl-[ACP] + holo-[ACP] + CO2 [RHEA:41884]
  butanoyl-[ACP] + malonyl-[ACP] + H(+) = 3-oxohexanoyl-[ACP] + holo-[ACP] + CO2 [RHEA:41820]
  a 2,3-saturated acyl-[ACP] + NADP(+) = a (2E)-enoyl-[ACP] + NADPH + H(+) [RHEA:22564]
  (3R)-hydroxyhexadecanoyl-[ACP] = (2E)-hexadecenoyl-[ACP] + H2O [RHEA:41908]
  (3R)-hydroxybutanoyl-[ACP] = (2E)-butenoyl-[ACP] + H2O [RHEA:41808]
  (3R)-hydroxyhexanoyl-[ACP] = (2E)-hexenoyl-[ACP] + H2O [RHEA:41828]
  3-oxodecanoyl-[ACP] + NADPH + H(+) = (3R)-hydroxydecanoyl-[ACP] + NADP(+) [RHEA:41856]
  3-oxobutanoyl-[ACP] + NADPH + H(+) = (3R)-hydroxybutanoyl-[ACP] + NADP(+) [RHEA:41804]
  3-oxohexanoyl-[ACP] + NADPH + H(+) = (3R)-hydroxyhexanoyl-[ACP] + NADP(+) [RHEA:41824]
  hexadecanoyl-[ACP] + malonyl-[ACP] + H(+) = 3-oxooctadecanoyl-[ACP] + holo-[ACP] + CO2 [RHEA:41916]
  3-oxohexadecanoyl-[ACP] + NADPH + H(+) = (3R)-hydroxyhexadecanoyl-[ACP] + NADP(+) [RHEA:41904]
  (3R)-hydroxyoctanoyl-[ACP] = (2E)-octenoyl-[ACP] + H2O [RHEA:41844]
  3-oxooctanoyl-[ACP] + NADPH + H(+) = (3R)-hydroxyoctanoyl-[ACP] + NADP(+) [RHEA:41840]
  (3R)-hydroxydodecanoyl-[ACP] = (2E)-dodecenoyl-[ACP] + H2O [RHEA:41876]
  (3R)-hydroxytetradecanoyl-[ACP] = (2E)-tetradecenoyl-[ACP] + H2O [RHEA:41892]
  (2E)-butenoyl-[ACP] + NADPH + H(+) = butanoyl-[ACP] + NADP(+) [RHEA:41812]
  hexadecanoyl-[ACP] + H2O = hexadecanoate + holo-[ACP] + H(+) [RHEA:41932]
  3-oxododecanoyl-[ACP] + NADPH + H(+) = (3R)-hydroxydodecanoyl-[ACP] + NADP(+) [RHEA:41872]
  (2E)-hexenoyl-[ACP] + NADPH + H(+) = hexanoyl-[ACP] + NADP(+) [RHEA:41832]
  (2E)-hexadecenoyl-[ACP] + NADPH + H(+) = hexadecanoyl-[ACP] + NADP(+) [RHEA:41912]
  holo-[ACP] + acetyl-CoA = acetyl-[ACP] + CoA [RHEA:41788]
  3-oxooctadecanoyl-[ACP] + NADPH + H(+) = (3R)-hydroxyoctadecanoyl-[ACP] + NADP(+) [RHEA:41920]
  tetradecanoyl-[ACP] + H2O = tetradecanoate + holo-[ACP] + H(+) [RHEA:30123]
  (2E)-tetradecenoyl-[ACP] + NADPH + H(+) = tetradecanoyl-[ACP] + NADP(+) [RHEA:41896]
  (2E)-decenoyl-[ACP] + NADPH + H(+) = decanoyl-[ACP] + NADP(+) [RHEA:41864]
  (2E)-dodecenoyl-[ACP] + NADPH + H(+) = dodecanoyl-[ACP] + NADP(+) [RHEA:41880]
  acetyl-[ACP] + malonyl-[ACP] + H(+) = 3-oxobutanoyl-[ACP] + holo-[ACP] + CO2 [RHEA:41800]
  3-oxotetradecanoyl-[ACP] + NADPH + H(+) = (3R)-hydroxytetradecanoyl-[ACP] + NADP(+) [RHEA:41888]
  (2E)-octenoyl-[ACP] + NADPH + H(+) = octanoyl-[ACP] + NADP(+) [RHEA:41848]
  (3R)-hydroxyoctadecanoyl-[ACP] = (2E)-octadecenoyl-[ACP] + H2O [RHEA:41924]
  (2E)-octadecenoyl-[ACP] + NADPH + H(+) = octadecanoyl-[ACP] + NADP(+) [RHEA:41928]
Member: [acyl-carrier-protein] S-malonyltransferase (EC 2.3.1.39). Genes: Mcat (BRAATR_R00912, A0A7K7MCB7)
  holo-[ACP] + malonyl-CoA = malonyl-[ACP] + CoA [RHEA:41792]
Member: very-long-chain (3R)-3-hydroxyacyl-CoA dehydratase (EC 4.2.1.134). Genes: Hacd1 (BRAATR_R02885, A0A7K7M3C1), Hacd2 (BRAATR_R07829, A0A7K7MGX2), Hacd3 (BRAATR_R01669, A0A7K7MJN3)
  a very-long-chain (3R)-3-hydroxyacyl-CoA = a very-long-chain (2E)-enoyl-CoA + H2O [RHEA:45812]
  (3R)-hydroxyhexadecanoyl-CoA = (2E)-hexadecenoyl-CoA + H2O [RHEA:39159]
